EMBL GEMs Kluyvera ascorbata ATCC 33433: Murein Recycling
Organism: Kluyvera ascorbata ATCC 33433
34 reactions and 35 genes.
The model file names no subsystems; reactions are grouped by the subsystem or pathway that their identifiers have in BiGG, VMH, KEGG or MetaCyc, so a group may be only a fragment of its pathway.

reaction | equation | compartment | EC | gene rule | PMID
Murein D,D-endopeptidase (murein3px4p) (periplasm) | H2O + Two disacharide linked murein units, tripeptide crosslinked tetrapeptide (A2pm->D-ala) (middle of chain) => Two linked disacharide tetrapeptide and tripeptide murein units (uncrosslinked, middle of chain) | periplasm | - | WP_035891120.1 or WP_035895082.1 or pbpG | -
Murein lytic transglycosylase (murein4p3p) (periplasm) | Two linked disacharide tetrapeptide and tripeptide murein units (uncrosslinked, middle of chain) => N-Acetyl-D-glucosamine(anhydrous)N-Acetylmuramyl-tripeptide + N-Acetyl-D-glucosamine(anhydrous)N-Acetylmuramyl-tetrapeptide | periplasm | - | mltF or WP_035892039.1 or WP_035892543.1 or mltA or emtA or mltD or WP_035894573.1 | -
N-Acetyl-D-glucosamine(anhydrous)N-Acetylmuramyl-tripeptide amidase (periplasm) | N-Acetyl-D-glucosamine(anhydrous)N-Acetylmuramyl-tripeptide + H2O => L-alanine-D-glutamate-meso-2,6-diaminoheptanedioate + N-Acetyl-D-glucosamine(anhydrous)N-Acetylmuramic acid | periplasm | - | amiA or WP_035893331.1 or amiC | -
Tripeptide (LalaDgluMdap) transport via ABC system (periplasm) | ATP [cytosol] + H2O [cytosol] + L-alanine-D-glutamate-meso-2,6-diaminoheptanedioate [periplasm] => L-alanine-D-glutamate-meso-2,6-diaminoheptanedioate [cytosol] + ADP [cytosol] + H+ [cytosol] + Phosphate [cytosol] | several | - | WP_035894035.1 and oppB and WP_035896058.1 and WP_035896060.1 and WP_035896062.1 | -
L-alanyl-gamma-D-glutamyl-meso-diaminopimelate hydrolase | L-alanine-D-glutamate-meso-2,6-diaminoheptanedioate + H2O => Meso-2,6-Diaminoheptanedioate + L-alanine-D-glutamate | cytosol | - | WP_035894037.1 | -
L-alanyl-gamma-glutamate epimerase | L-alanine-D-glutamate <=> L-alanine-L-glutamate | cytosol | 5.1.1.20 | WP_035894039.1 | -
L-alanyl-gamma-L-glutamate peptidase | L-alanine-L-glutamate + H2O => L-Alanine + L-Glutamate | cytosol | 3.4.13.18 | pepD | -
UDP-N-acetylmuramate:L-alanyl-gamma-D-glutamyl-meso-diaminopimelate ligase | L-alanine-D-glutamate-meso-2,6-diaminoheptanedioate + ATP + UDP-N-acetylmuramate => ADP + H+ + Phosphate + UDP-N-acetylmuramoyl-L-alanyl-D-gamma-glutamyl-meso-2,6-diaminopimelate | cytosol | - | mpl | -
GlcNAc-anhMurNAc transport in via proton symport (periplasm) | N-Acetyl-D-glucosamine(anhydrous)N-Acetylmuramic acid [periplasm] + H+ [periplasm] => N-Acetyl-D-glucosamine(anhydrous)N-Acetylmuramic acid [cytosol] + H+ [cytosol] | several | - | WP_035894298.1 | -
N-Acetyl-D-glucosamine(anhydrous)N-Acetylmuramyl beta -1,4-N-acetylglucosaminidase | N-Acetyl-D-glucosamine(anhydrous)N-Acetylmuramic acid + H2O => N-Acetyl-D-glucosamine + 1,6-anhydrous-N-Acetylmuramate | cytosol | - | WP_035895801.1 | -
N-acetylglucosamine kinase | N-Acetyl-D-glucosamine + ATP => N-Acetyl-D-glucosamine 6-phosphate + ADP + H+ | cytosol | 2.7.1.59 | WP_035897414.1 | -
1,6-anhydrous-N-Acetylmuramate kinase | 1,6-anhydrous-N-Acetylmuramate + ATP + H2O => N-acetylmuramate 6-phosphate + ADP + H+ | cytosol | - | WP_035897057.1 | -
GlcNAc-anhMurNAc tripeptide transport in via proton symport (periplasm) | N-Acetyl-D-glucosamine(anhydrous)N-Acetylmuramyl-tripeptide [periplasm] + H+ [periplasm] => N-Acetyl-D-glucosamine(anhydrous)N-Acetylmuramyl-tripeptide [cytosol] + H+ [cytosol] | several | - | WP_035894298.1 | -
N-Acetyl-D-glucosamine(anhydrous)N-Acetylmuramyl-tripeptide amidase | N-Acetyl-D-glucosamine(anhydrous)N-Acetylmuramyl-tripeptide + H2O => L-alanine-D-glutamate-meso-2,6-diaminoheptanedioate + N-Acetyl-D-glucosamine(anhydrous)N-Acetylmuramic acid | cytosol | - | ampD or MY052_RS16015 | -
N-Acetyl-D-glucosamine(anhydrous)N-Acetylmuramyl-tripeptide beta -1,4-N-acetylglucosaminidase | N-Acetyl-D-glucosamine(anhydrous)N-Acetylmuramyl-tripeptide + H2O => N-Acetyl-D-glucosamine + 1,6-anhydrous-N-Acetylmuramyl-tripeptide | cytosol | - | WP_035895801.1 | -
Anhydrous-N-Acetylmuramyl-tripeptide amidase | 1,6-anhydrous-N-Acetylmuramyl-tripeptide + H2O => L-alanine-D-glutamate-meso-2,6-diaminoheptanedioate + 1,6-anhydrous-N-Acetylmuramate | cytosol | - | ampD or MY052_RS16015 | -
N-Acetyl-D-glucosamine(anhydrous)N-Acetylmuramyl-tetrapeptide amidase (periplasm) | N-Acetyl-D-glucosamine(anhydrous)N-Acetylmuramyl-tetrapeptide + H2O => L-alanine-D-glutamate-meso-2,6-diaminoheptanedioate-D-alanine + N-Acetyl-D-glucosamine(anhydrous)N-Acetylmuramic acid | periplasm | - | amiA or WP_035893331.1 or amiC | -
Tetrapeptide (LalaDgluMdapDala) transport via ABC system (periplasm) | ATP [cytosol] + H2O [cytosol] + L-alanine-D-glutamate-meso-2,6-diaminoheptanedioate-D-alanine [periplasm] => L-alanine-D-glutamate-meso-2,6-diaminoheptanedioate-D-alanine [cytosol] + ADP [cytosol] + H+ [cytosol] + Phosphate [cytosol] | several | - | (oppA and oppB and WP_035896058.1 and WP_035896060.1 and WP_035896062.1) or (oppB and WP_035896058.1 and WP_035896060.1 and WP_035896062.1 and WP_035897852.1) | -
Tetrapeptide L,D-carboxypeptidase | L-alanine-D-glutamate-meso-2,6-diaminoheptanedioate-D-alanine + H2O => L-alanine-D-glutamate-meso-2,6-diaminoheptanedioate + D-Alanine | cytosol | - | WP_035893511.1 | -
UDP-N-acetylmuramate:L-alanyl-gamma-D-glutamyl-meso-diaminopimelate-D-alanine ligase | L-alanine-D-glutamate-meso-2,6-diaminoheptanedioate-D-alanine + ATP + UDP-N-acetylmuramate => ADP + H+ + Phosphate + UDP-N-acetylmuramoyl-L-alanyl-D-gamma-glutamyl-meso-2,6-diaminopimelate-D-alanine | cytosol | - | mpl | -
UDP-N-acetylmuramoyl-L-alanyl-D-gamma-glutamyl-meso-2,6-diaminopimelate-D-alanine L,D-carboxypeptidase | H2O + UDP-N-acetylmuramoyl-L-alanyl-D-gamma-glutamyl-meso-2,6-diaminopimelate-D-alanine => D-Alanine + UDP-N-acetylmuramoyl-L-alanyl-D-gamma-glutamyl-meso-2,6-diaminopimelate | cytosol | - | WP_035893511.1 | -
GlcNAc-anhMurNAc tetrapeptide transport in via proton symport (periplasm) | N-Acetyl-D-glucosamine(anhydrous)N-Acetylmuramyl-tetrapeptide [periplasm] + H+ [periplasm] => N-Acetyl-D-glucosamine(anhydrous)N-Acetylmuramyl-tetrapeptide [cytosol] + H+ [cytosol] | several | - | WP_035894298.1 | -
N-Acetyl-D-glucosamine(anhydrous)N-Acetylmuramyl-tetrapeptide amidase | N-Acetyl-D-glucosamine(anhydrous)N-Acetylmuramyl-tetrapeptide + H2O => L-alanine-D-glutamate-meso-2,6-diaminoheptanedioate-D-alanine + N-Acetyl-D-glucosamine(anhydrous)N-Acetylmuramic acid | cytosol | - | ampD or MY052_RS16015 | -
N-Acetyl-D-glucosamine(anhydrous)N-Acetylmuramyl-tetrapeptide L,D-carboxypeptidase | N-Acetyl-D-glucosamine(anhydrous)N-Acetylmuramyl-tetrapeptide + H2O => D-Alanine + N-Acetyl-D-glucosamine(anhydrous)N-Acetylmuramyl-tripeptide | cytosol | - | WP_035893511.1 | -
N-Acetyl-D-glucosamine(anhydrous)N-Acetylmuramyl-tetrapeptide beta -1,4-N-acetylglucosaminidase | N-Acetyl-D-glucosamine(anhydrous)N-Acetylmuramyl-tetrapeptide + H2O => N-Acetyl-D-glucosamine + 1,6-anhydrous-N-Acetylmuramyl-tetrapeptide | cytosol | - | WP_035895801.1 | -
Anhydrous-N-Acetylmuramyl-tetrapeptide amidase | 1,6-anhydrous-N-Acetylmuramyl-tetrapeptide + H2O => L-alanine-D-glutamate-meso-2,6-diaminoheptanedioate-D-alanine + 1,6-anhydrous-N-Acetylmuramate | cytosol | - | ampD or MY052_RS16015 | -
Anhydrous-N-Acetylmuramyl-tetrapeptide L,D-carboxypeptidase | 1,6-anhydrous-N-Acetylmuramyl-tetrapeptide + H2O => D-Alanine + 1,6-anhydrous-N-Acetylmuramyl-tripeptide | cytosol | - | WP_035893511.1 | -
Murein D,D-endopeptidase (murein5px4p) (periplasm) | H2O + Two disacharide linked murein units, pentapeptide crosslinked tetrapeptide (A2pm->D-ala) (middle of chain) => Two linked disacharide pentapeptide and tetrapeptide murein units (uncrosslinked, middle of chain) | periplasm | - | WP_035891120.1 or WP_035895082.1 or pbpG | -
Murein D,D-endopeptidase (murein4px4px4p) (periplasm) | H2O + Three disacharide linked murein units (tetrapeptide crosslinked tetrapeptide (A2pm->D-ala) & tetrapeptide corsslinked tetrapeptide (A2pm->D-ala)) (middle of chain) => Three disacharide linked murein units (tetrapeptide crosslinked tetrapeptide (A2pm->D-ala), one uncrosslinked tetrapaptide) (middle of chain) | periplasm | - | WP_035891120.1 or WP_035895082.1 or pbpG | -
Murein lytic transglycosylase (murein4px4p4p) (periplasm) | Three disacharide linked murein units (tetrapeptide crosslinked tetrapeptide (A2pm->D-ala), one uncrosslinked tetrapaptide) (middle of chain) => N-Acetyl-D-glucosamine(anhydrous)N-Acetylmuramyl-tetrapeptide + Two disacharide linked murein units, tetrapeptide corsslinked tetrapeptide (A2pm->D-ala) (middle of chain) | periplasm | - | mltF or WP_035892039.1 or WP_035892543.1 or mltA or emtA or mltD or WP_035894573.1 | -
Murein D,D-endopeptidase (murein4px4p) (periplasm) | H2O + Two disacharide linked murein units, tetrapeptide corsslinked tetrapeptide (A2pm->D-ala) (middle of chain) => Two linked disacharide tetrapeptide murein units (uncrosslinked, middle of chain) | periplasm | - | WP_035891120.1 or WP_035895082.1 or pbpG | -
Murein lytic transglycosylase (murein4p4p) (periplasm) | Two linked disacharide tetrapeptide murein units (uncrosslinked, middle of chain) => 2 N-Acetyl-D-glucosamine(anhydrous)N-Acetylmuramyl-tetrapeptide | periplasm | - | mltF or WP_035892039.1 or WP_035892543.1 or mltA or emtA or mltD or WP_035894573.1 | -
Murein L,D-endopeptidase (murein5px3p) (periplasm) | H2O + Two disacharide linked murein units, pentapeptide corsslinked tripeptide (A2pm->A2pm) (middle of chain) => Two linked disacharide pentapeptide and tripeptide murein units (uncrosslinked, middle of chain) | periplasm | - | bepA or WP_035891697.1 or WP_035894590.1 or envC | -
Murein lytic transglycosylase (murein3p3p) (periplasm) | Two linked disacharide tripeptide murein units (uncrosslinked, middle of chain) => 2 N-Acetyl-D-glucosamine(anhydrous)N-Acetylmuramyl-tripeptide | periplasm | - | mltF or WP_035892039.1 or WP_035892543.1 or mltA or emtA or mltD or WP_035894573.1 | -